CDP-diacylglycerol biosynthesis in Lentimicrobium saccharophilum

Class: Phospholipid metabolism. Proteins placed by automatic annotation (unreviewed entries).

Sub-pathway: CDP-diacylglycerol from sn-glycerol 3-phosphate
Step 3 of 3: phosphatidate cytidylyltransferase (EC 2.7.7.41). Genes: TBC1_11664 (A0A0S7BPG5)
  a 1,2-diacyl-sn-glycero-3-phosphate + CTP + H(+) = a CDP-1,2-diacyl-sn-glycerol + diphosphate [RHEA:16229]
